Acetoin degradation in Nocardia wallacei

Class: Ketone degradation. Proteins placed by automatic annotation (unreviewed entries).

Other members. Genes: acuC (NWFMUON74_23950, A0A7G1KKA2)
